Fatty Acid Degradation in Erysipelatoclostridium sp2 (metagenomic species pangenome msp_0623)
Subsystem of Gut microbiome atlas model msp_0623, a genome-scale metabolic model of Erysipelatoclostridium sp2 (metagenomic species pangenome msp_0623). It holds 3 reactions.
The model file names no subsystems; reactions are grouped by the subsystem or pathway that their identifiers have in BiGG, VMH, KEGG or MetaCyc, so a group may be only a fragment of its pathway.

- (S)-3-Hydroxybutyryl-CoA <-> H2O + Crotonyl-CoA in the cytosol. (S)-3-Hydroxybutanoyl-CoA hydro-lyase (EC 4.2.1.17), no gene assigned.
- NADH + H+ + RCHO -> NAD + 1-Alcohol in the cytosol. primary_alcohol:NAD+ oxidoreductase (EC 1.1.1.1, 1.1.1.71), no gene assigned.
- NAD + Reduced rubredoxin <-> NADH + H+ + Oxidized rubredoxin in the cytosol. Rubredoxin:NAD+ oxidoreductase (EC 1.18.1.1, 1.18.1.4), no gene assigned.